Guanine degradation in Drosophila persimilis

Class: Purine metabolism. Proteins placed by automatic annotation (unreviewed entries).

Sub-pathway: xanthine from guanine
Step 1 of 1: guanine deaminase (EC 3.5.4.3). Genes: Dper\GL12339 (Dper_GL12339, B4GM73)
  guanine + H2O + H(+) = xanthine + NH4(+) [RHEA:14665]
